One subsystem of AGORA2 Brevibacillus brevis FJAT 0809 GLX, a genome-scale metabolic model of Brevibacillus brevis FJAT 0809 GLX, version 2.01: 6 reactions and 8 genes.

reaction | equation | compartment | EC | gene rule | PMID
D-2,3-Dikety 4-deoxy-epi-inisitol dehydratase | D-2,3-Diketo 4-deoxy-epi-inositol + H2O => 5-Deoxy glucuronic acid + H+ | cytosol | 3.7.1.22 | MYS_RS0117885 | -
Myo-Inositol 1-Phosphatase | H2O + 1D-myo-inositol 1-phosphate(2-) => myo-inositol + phosphate | cytosol | 3.1.3.25 | MYS_RS0125275 or MYS_RS0125565 | -
Myo-Inositol 3-Phosphatase | H2O + 1D-myo-inositol 3-phosphate(2-) => myo-inositol + phosphate | cytosol | 3.1.3.25 | MYS_RS0125275 or MYS_RS0125565 | -
Myo-Inositol 4-Phosphatase | H2O + 1D-myo-inositol 4-phosphate(2-) => myo-inositol + phosphate | cytosol | 3.1.3.25 | MYS_RS0125565 or MYS_RS0125275 | -
myo-Inositol-hexakisphosphate 6-phosphohydrolase | H2O + myo-inositol hexakisphosphate(12-) <=> myo-inositol 1,3,4,5,6-pentakisphosphate(10-) + phosphate | cytosol | - | WP_016741961.1 or MYS_RS0118885 or WP_016740785.1 or MYS_RS0107525 | -
ATP:1-phosphatidyl-1D-myo-inositol-4-phosphate 5-phosphotransferase | ATP + 1-phosphatidyl-1D-myo-inositol 4-phosphate(3-) <=> ADP + H+ + phosphatidylinositol 4,5-bisphosphate | cytosol | - | WP_016739874.1 | -

Subsystem: Inositol phosphate metabolism